EMBL GEMs Celeribacter indicus P73: Exchange and demand reactions
Organism: Celeribacter indicus P73
152 reactions.

Boundary reactions, extracellular space, both ways: D-Glucose; H2O; 2',3'-Cyclic AMP; 2',3'-Cyclic CMP; 2',3'-Cyclic GMP; 2',3'-Cyclic UMP; 2-Dehydro-D-gluconate; H+; 2-Phosphoglycolate; 3,4-Dihydroxy-trans-cinnamate; L-Leucine; 3'-AMP; 3'-cmp; 3'-GMP; 3 Hydroxyphenylacetic acid; 3-Methylbutanoic acid; 3'-UMP; 4-Hydroxybenzaldehyde; L-Alanine; Chloride; Dextrin; L-Arabinose; Acetaldehyde; Acetate; Choline; Phosphate; Ammonium; Agmatine; L-Malate; L-Asparagine; L-Glutamine; Glycine; L-Serine; L-Threonine; L-Arginine; Maltose; N-Acetyl-D-glucosamine(anhydrous)N-Acetylmuramic acid; D Arabinose; Fe3+; L-Lysine; Ornithine; Arsenite; Arsenate; Potassium; L-Proline; Methanol; R R 2 3 Butanediol; Butanesulfonate; Butanesulfonate; Butyrate (n-C4:0); Benzoate; Calcium; Magnesium; Mn2+; Co2+; Zinc; Succinate; Formate; Oxalate; CO2; Coniferol; Cu2+; Cu+; O2; L-Glutamate; Cytidine; Diacetyl; Decanoate (n-C10:0); Dodecanoate (n-C12:0); 2-Dehydro-3-deoxy-D-gluconate; D-Lactate; Deoxyribose; 1-deoxy-D-xylulose; Hexadecanoate (n-C16:0); Hexadecenoate (n-C16:1); Octadecanoate (n-C18:0); Octadecenoate (n-C18:1); Tetradecanoate (n-C14:0); Ethanesulfonate; Ethanesulfonate; Ethanol; H2; Fe2+; Enterochelin; D-Fructose; Fumarate; D-Galactose; Beta D-Galactose; Galactitol; D-Gluconate; D-Glucarate; D-Glucuronate; Glycine betaine; Glycolate; Glycerol; Guanine; Hydrogen sulfide; Hexanesulfonate; L-Histidine; 3-(3-hydroxy-phenyl)propionate; Hypoxanthine; Hexanoate (n-C6:0); Taurine; L-Isoleucine; Isethionic acid; Isethionate; KDO(2)-lipid IV(A); Laminaribiose; Laminarin (n=30 repeat units, beta -1,3 glc); Maltoheptaose; Melibiose; L-Methionine; Molybdate; Undecaprenyl diphosphate; Methanesulfonate; Nitrite; Nitrate; Undecaprenyl diphosphate galactose-rhamnose-mannose-abequose-acetyl; Octanoate (n-C8:0); Phthiocerol dimycocerosate A (Mtb); Propionate (n-C3:0); Phenylpropanoate; L-Prolinylglycine; Putrescine; Pyruvate; Sulfate; L-Valine; Raffinose; Ribitol; Spermidine; D-Ribose; L-Rhamnose; D-Sorbitol; Sulfite; Sulfur; Sucrose; Sulfoacetate; Sulfoacetate; Thiamin; Toluene; Trehalose; Thiosulfate; Tetradecenoate (n-C14:1); Undecaprenyl phosphate; D-Xylose.

Boundary reactions, cytosol, leaves the system: 2-Octaprenyl-6-hydroxyphenol; 4-Hydroxy-benzyl alcohol; 5'-deoxyribose; Bis-molybdopterin guanine dinucleotide; Heme O; Lipoate (protein bound); Siroheme.